A KEGG organism pathway
Organism: Leptospira mgodei (Prokaryotes > Bacteria > Spirochaetota > Leptospira)
Derived from the reference map by orthology, which does not show that the pathway is active here.
Only part of this genome's gene assignments is listed here.

## Reaction sequence 1 (genes listed for only part of it)
(1) 2-Oxoglutarate + Enzyme N6-(lipoyl)lysine => [Dihydrolipoyllysine-residue succinyltransferase] S-succinyldihydrolipoyllysine. Reaction R00621 then R03316 or R01700.
(2) [Dihydrolipoyllysine-residue succinyltransferase] S-succinyldihydrolipoyllysine <=> Succinyl-CoA + Enzyme N6-(dihydrolipoyl)lysine. Succinyl-CoA + Enzyme N6-(dihydrolipoyl)lysine <=> CoA + [Dihydrolipoyllysine-residue succinyltransferase] S-succinyldihydrolipoyllysine (R02570, EC 2.3.1.61). Catalysed by 2-oxoglutarate dehydrogenase E2 component (dihydrolipoamide succinyltransferase): odhB (AB3N62_05090).
(3) Enzyme N6-(dihydrolipoyl)lysine <=> Enzyme N6-(lipoyl)lysine. Enzyme N6-(dihydrolipoyl)lysine + NAD+ <=> Enzyme N6-(lipoyl)lysine + NADH + H+ (R07618, EC 1.8.1.4). Catalysed by dihydrolipoyl dehydrogenase: lpdA (AB3N62_05085), lpdA (AB3N62_14790).
(4) Succinyl-CoA <=> Succinate. ATP + Succinate + CoA <=> ADP + Orthophosphate + Succinyl-CoA (R00405, EC 6.2.1.5). Catalysed by succinyl-CoA synthetase alpha subunit: sucD (AB3N62_10220); succinyl-CoA synthetase beta subunit: sucC (AB3N62_10215).
(5) Succinate <=> Fumarate. Reaction R02164.
(6) Fumarate <=> (S)-Malate. (S)-Malate <=> Fumarate + H2O (R01082, EC 4.2.1.2). Catalysed by fumarate hydratase, class II: fumC (AB3N62_15730).
(7) (S)-Malate => Oxaloacetate. Reaction R00342 or R00361.

## Further reactions
- Pyruvate + Thiamin diphosphate => 2-(alpha-Hydroxyethyl)thiamine diphosphate. Pyruvate + Thiamin diphosphate <=> 2-(alpha-Hydroxyethyl)thiamine diphosphate + CO2 (R00014, EC 1.2.4.1). Catalysed by pyruvate dehydrogenase E1 component subunit alpha: pdhA (AB3N62_07585); pyruvate dehydrogenase E1 component subunit beta: AB3N62_07580.
- 2-(alpha-Hydroxyethyl)thiamine diphosphate + Enzyme N6-(lipoyl)lysine <=> [Dihydrolipoyllysine-residue acetyltransferase] S-acetyldihydrolipoyllysine + Thiamin diphosphate (R03270, EC 1.2.4.1). Catalysed by pyruvate dehydrogenase E1 component subunit alpha: pdhA; pyruvate dehydrogenase E1 component subunit beta: AB3N62_07580.
- Oxaloacetate => Phosphoenolpyruvate. ATP + Oxaloacetate <=> ADP + Phosphoenolpyruvate + CO2 (R00341, EC 4.1.1.49). Catalysed by phosphoenolpyruvate carboxykinase (ATP): pckA (AB3N62_15165).

Name of this pathway: Citrate cycle (TCA cycle) - Leptospira mgodei
KEGG pathway lmgo00020
Class: Metabolism > Carbohydrate metabolism

## Modules complete in this genome
- Citrate cycle, second carbon oxidation, 2-oxoglutarate => oxaloacetate (M00011)
- Gluconeogenesis, oxaloacetate => fructose-6P (M00003)
